One subsystem of EMBL GEMs Thermobifida halotolerans YIM 90462, a genome-scale metabolic model of Thermobifida halotolerans YIM 90462: 8 reactions and 12 genes.
The model file names no subsystems; reactions are grouped by the subsystem or pathway that their identifiers have in BiGG, VMH, KEGG or MetaCyc, so a group may be only a fragment of its pathway.

- Acetate + ATP <-> Acetyl phosphate + ADP in the cytosol. Acetate kinase (EC 2.7.2.15), encoded by WP_068691570.1.
- Acetate + ATP + CoA -> Acetyl-CoA + AMP + Diphosphate in the cytosol. Acetyl-CoA synthetase (EC 6.2.1.1), encoded by WP_068687993.1 or WP_068688705.1.
- Ethanol + NAD+ <-> Acetaldehyde + H+ + NADH in the cytosol. Alcohol dehydrogenase (ethanol) (EC 1.1.1.71), encoded by WP_068688128.1 or WP_068690875.1 or WP_068692719.1 or WP_068692892.1.
- Reduced glutathione + D-Lactaldehyde + NAD+ <-> H+ + (R)-S-Lactoylglutathione + NADH in the cytosol. D-Lactaldehyde NAD+ oxidoreductase (glutathione-formylating), encoded by WP_068689237.1 or WP_068692892.1.
- D-Lactate + NAD+ <-> H+ + NADH + Pyruvate in the cytosol. D-lactate dehydrogenase (EC 1.1.1.28), no gene assigned.
- CoA + H+ + Pyruvate + Flavodoxin (oxidized) - obsolete -> Acetyl-CoA + CO2 + Flavodoxin (reduced) - obsolete in the cytosol. Pyruvate flavodoxin oxidoreductase (EC 1.2.7.-, 1.2.7.1), encoded by WP_068688947.1 and WP_084012685.1.
- H+ + H2O + 1.5 O2 + Phosphate + Pyruvate -> Acetyl phosphate + CO2 + 2 Hydrogen peroxide in the cytosol. Pyruvate Oxidase (2), encoded by WP_068689290.1.
- L-Lactate + 2 Ferricytochrome c -> Pyruvate + 2 Ferrocytochrome c C42H53FeN8O6S2 in the cytosol. L LACD, encoded by WP_068691583.1.

Subsystem: Pyruvate metabolism